Frankia_sp._Ccl3_SEED_model (yw595/SEED): Maltose and Maltodextrin Utilization
Organism: Frankia sp.
3 reactions and 3 genes.

- Phosphate + H+ + Maltose ⇌ D-Glucose + beta-D-Glucose 1-phosphate in the cytosol. Maltose:orthophosphate 1-beta-D-glucosyltransferase (EC 2.4.1.8), encoded by peg.4298.
- H2O + Maltose ⇌ 2 D-Glucose in the cytosol. alpha-D-Glucoside glucohydrolase (EC 3.2.1.20), encoded by peg.1134.
- beta-D-Glucose 1-phosphate ⇌ beta-D-Glucose 6-phosphate in the cytosol. beta-D-Glucose 1-phosphate 1,6-phosphomutase (EC 5.4.2.6), encoded by peg.4299.